Coenzyme A biosynthesis in Helicobacter macacae MIT 99-5501

Class: Cofactor biosynthesis. Proteins placed by automatic annotation (unreviewed entries).

Sub-pathway: CoA from (R)-pantothenate
Step 1 of 5: pantothenate kinase (EC 2.7.1.33). Genes: coaX (HMPREF2086_01623, V8C623)
  (R)-pantothenate + ATP = (R)-4'-phosphopantothenate + ADP + H(+) [RHEA:16373]
Step 4 of 5: pantetheine-phosphate adenylyltransferase (EC 2.7.7.3). Genes: coaD (HMPREF2086_01306, V8C9V7)
  (R)-4'-phosphopantetheine + ATP + H(+) = 3'-dephospho-CoA + diphosphate [RHEA:19801]
Step 5 of 5: dephospho-CoA kinase (EC 2.7.1.24). Genes: coaE (HMPREF2086_01576, V8C6S4)
  3'-dephospho-CoA + ATP = ADP + CoA + H(+) [RHEA:18245]
